Organism: Microcebus murinus. Proteins placed by automatic annotation (unreviewed entries).

Sub-pathway: IMP from AMP
Step 1 of 1: AMP deaminase (EC 3.5.4.6). Genes: AMPD3 (A0A8B7FQL9), AMPD1 (A0A8C5UKU2), AMPD2 (A0A8C5UQ88)
  AMP + H2O + H(+) = IMP + NH4(+) [RHEA:14777]

Sub-pathway: IMP from hypoxanthine
Step 1 of 1: hypoxanthine phosphoribosyltransferase (EC 2.4.2.8). Genes: PRTFDC1 (A0A8C5W7T2)
  IMP + diphosphate = hypoxanthine + 5-phospho-alpha-D-ribose 1-diphosphate [RHEA:17973]
Step 1 of 1: hypoxanthine phosphoribosyltransferase (EC 2.4.2.8). Genes: HPRT1 (A0A8B7GCU3)
  IMP + diphosphate = hypoxanthine + 5-phospho-alpha-D-ribose 1-diphosphate [RHEA:17973]
  GMP + diphosphate = guanine + 5-phospho-alpha-D-ribose 1-diphosphate [RHEA:25424]
Step 1 of 1: hypoxanthine phosphoribosyltransferase (EC 2.4.2.8). Genes: HPRT1 (A0A8C5UTM4)
  GMP + diphosphate = guanine + 5-phospho-alpha-D-ribose 1-diphosphate [RHEA:25424]
  IMP + diphosphate = hypoxanthine + 5-phospho-alpha-D-ribose 1-diphosphate [RHEA:17973]

Pathway: IMP biosynthesis via salvage pathway (purine metabolism) in Microcebus murinus.
